Organism: Brassica rapa FPsc
Source: Brapa_fpscCyc enzyme list, placed on PMN pathways by enzyme name (computationally predicted pathway/genome database)

Reaction steps:
1. L-cysteine + hydrogen cyanide => hydrogen sulfide + 3-cyano-L-alanine + H+ (EC 4.4.1.9)
   enzyme: beta-cyanoalanine synthase, encoded by Brara.F02889, Brara.D00097, Brara.E03411, Brara.B03526, Brara.C03082, Brara.D00104, Brara.I04234
2. H+ + 2 H2O + 3-cyano-L-alanine => ammonium + L-aspartate (EC 3.5.5.4)
   enzyme: beta-cyano-L-alanine nitrilase, encoded by Brara.B00962
3. H+ + H2O + 3-cyano-L-alanine <=> L-asparagine (EC 4.2.1.65)
   enzyme: beta-cyano-L-alanine hydratase, encoded by Brara.B00962
   follows step 1

Genes (8): Brara.F02889, Brara.D00097, Brara.E03411, Brara.B03526, Brara.C03082, Brara.D00104, Brara.I04234, Brara.B00962

Pathway name: cyanide detoxification I

Identifier: ASPSYNII-PWY
Synonyms: asparagine biosynthesis II; β-cyanoalanine biosynthesis; cyanide detoxification
Pathway class: Degradation/Utilization/Assimilation - Other; L-asparagine Biosynthesis; Cyanide Detoxification
Linked pathways: hydrogen cyanide -> cyanide degradation
Evidence in the reference record: computational, curator inference
References: PMID 16786295, 11060302, 10889265

Summary (from the reference record of this pathway):
Since the early 1960s, studies have shown that C-14 labelled hydrocyanic acid can be incorporated to asparagine in the seedlings of an array of plants, including sorghum, barley, pea, flax, and soybean [PMID 4798760]. Enzymes that catalyze the two sequential reactions, β-cyanoalanine synthase and β-cyanoalanine hydrolase have been isolated and their enzyme activities have been confirmed in Arabidopsis and other higher plants[PMID 4627358, 11060302, 1055433, 10845460, 10889265]. However the significance of this pathway in asparagine biosynthesis is still not clear. It is argued that it may only serve a role in cyanide detoxification[PMID 4627358, 11060302]. Cyanide is toxic to all living cells. It is a by-product of ethylene biosynthesis in plants (see ethylene biosynthesis I (plants)) and is detoxified to β-cyanoalanine, a non-protein amino acid. β-cyanoalanine is wide-spread in higher plants and is neurotoxic to many animals. It can serve as a plant defense molecule against predators. In many plants, β-cyanoalanine can be further metabolized to asparagine and aspartate[PMID 11060302]. In addition to be a byproduct of ethylene biosynthesis, cyanide is also released from cyanogenic plants, as a defense mechanism (see linamarin degradation).
